Organism: Gossypium arboreum
Source: PlantGSEA

Genes (64):
Cotton_A_23852, Cotton_A_10863, Cotton_A_17529, Cotton_A_38153, Cotton_A_12475, Cotton_A_36161, Cotton_A_15585, Cotton_A_02041, Cotton_A_18188, Cotton_A_40836, Cotton_A_40555, Cotton_A_39763, Cotton_A_23795, Cotton_A_15478, Cotton_A_32831, Cotton_A_17423, Cotton_A_15642, Cotton_A_26510, Cotton_A_13289, Cotton_A_16517, Cotton_A_07248, Cotton_A_34691, Cotton_A_36854, Cotton_A_32356, Cotton_A_22074,
Cotton_A_01750, Cotton_A_00206, Cotton_A_11022, Cotton_A_25899, Cotton_A_01175, Cotton_A_15608, Cotton_A_09063, Cotton_A_37365, Cotton_A_04158, Cotton_A_00784, Cotton_A_23687, Cotton_A_10809, Cotton_A_04065, Cotton_A_34885, Cotton_A_05034, Cotton_A_35092, Cotton_A_13180, Cotton_A_30062, Cotton_A_19207, Cotton_A_19508, Cotton_A_04541, Cotton_A_05019, Cotton_A_33722, Cotton_A_01247, Cotton_A_25709,
Cotton_A_32557, Cotton_A_17083, Cotton_A_05944, Cotton_A_19398, Cotton_A_37254, Cotton_A_36065, Cotton_A_08366, Cotton_A_02928, Cotton_A_04331, Cotton_A_29772, Cotton_A_04154, Cotton_A_04333, Cotton_A_02426, Cotton_A_40954

Gene set: SNF1_RELATED_PROTEIN_KINASE__PPC:4.2.4
PPC:4.2.4 SNF1 Related Protein Kinase
